Target: Cln5
Organism: Mus musculus (translated from human by orthology)
Evidence: text mining, prediction, high-throughput screens or automatic expansion of pathway diagrams; not curated as such by hand
Identifier: Q3UMW8
Protein name: Bis(monoacylglycero)phosphate synthase CLN5

Text-mined or predicted regulation:
1. E2f4 (Transcription factor E2F4) regulates transcription of Cln5 [HTRIdb, PAZAR, DoRothEA confidence D; PMID 17531812]
2. Transcription factors without a cited paper, each regulates transcription of Cln5: Elk1 [ReMap, DoRothEA confidence D]; Ets1, Hnf4a [PAZAR, DoRothEA confidence D]; Jun, Myb, Mybl1, Myc [RegNetwork, TRED, DoRothEA confidence D]